Organism: Roseococcus suduntuyensis. Proteins placed by automatic annotation (unreviewed entries).

Sub-pathway: GMP from guanine
Step 1 of 1: hypoxanthine phosphoribosyltransferase (EC 2.4.2.8); xanthine phosphoribosyltransferase (EC 2.4.2.22). Genes: gpt (GGQ83_003382, A0A840AIM8)
  GMP + diphosphate = guanine + 5-phospho-alpha-D-ribose 1-diphosphate [RHEA:25424]
  IMP + diphosphate = hypoxanthine + 5-phospho-alpha-D-ribose 1-diphosphate [RHEA:17973]
  XMP + diphosphate = xanthine + 5-phospho-alpha-D-ribose 1-diphosphate [RHEA:10800]

Pathway: GMP biosynthesis via salvage pathway (purine metabolism) in Roseococcus suduntuyensis.
